7,8-dihydroneopterin triphosphate biosynthesis in Paenibacillus antarcticus

Class: Cofactor biosynthesis. Proteins placed by automatic annotation (unreviewed entries).

Sub-pathway: 7,8-dihydroneopterin triphosphate from GTP
Step 1 of 1: GTP cyclohydrolase I (EC 3.5.4.16). Genes: folE (PBAT_12995, A0A168NHS1)
  GTP + H2O = 7,8-dihydroneopterin 3'-triphosphate + formate + H(+) [RHEA:17473]
